Cofactor and Prosthetic Group Biosynthesis in Marinimicrobium agarilyticum DSM 16975
Subsystem of EMBL GEMs Marinimicrobium agarilyticum DSM 16975, a genome-scale metabolic model of Marinimicrobium agarilyticum DSM 16975. It holds 128 reactions and 119 genes.
The model file names no subsystems; reactions are grouped by the subsystem or pathway that their identifiers have in BiGG, VMH, KEGG or MetaCyc, so a group may be only a fragment of its pathway.

1. 4-aminobenzoate synthase (ADCL), EC 4.1.3.38
   4-amino-4-deoxychorismate => 4-Aminobenzoate + H+ + Pyruvate  (cytosol)
   Genes: WP_027331018.1 or WP_051235749.1

2. Dihydropteroate synthase (DHPS2), EC 2.5.1.15
   4-Aminobenzoate + 6-hydroxymethyl-dihydropterin pyrophosphate => Dihydropteroate + Diphosphate  (cytosol)
   Genes: WP_051235309.1

3. Dihydrofolate synthase (DHFS), EC 6.3.2.17
   ATP + Dihydropteroate + L-Glutamate => ADP + 7,8-Dihydrofolate + H+ + Phosphate  (cytosol)
   Genes: WP_084646156.1

4. Dihydrofolate reductase (DHFR), EC 1.5.1.3
   7,8-Dihydrofolate + H+ + NADPH <=> NADP+ + 5,6,7,8-Tetrahydrofolate  (cytosol)
   Genes: WP_027330398.1

5. 1-deoxy-D-xylulose 5-phosphate synthase (DXPS), EC 2.2.1.7
   Glyceraldehyde 3-phosphate + H+ + Pyruvate => CO2 + 1-deoxy-D-xylulose 5-phosphate  (cytosol)
   Genes: WP_027329339.1

6. 1-deoxy-D-xylulose reductoisomerase (DXPRIi), EC 1.1.1.267
   1-deoxy-D-xylulose 5-phosphate + H+ + NADPH => 2-C-methyl-D-erythritol 4-phosphate + NADP+  (cytosol)
   Genes: WP_036187079.1

7. 2-C-methyl-D-erythritol 4-phosphate cytidylyltransferase (MEPCT), EC 2.7.7.60
   2-C-methyl-D-erythritol 4-phosphate + CTP + H+ => 4-(cytidine 5'-diphospho)-2-C-methyl-D-erythritol + Diphosphate  (cytosol)
   Genes: WP_027330784.1

8. 4-(cytidine 5'-diphospho)-2-C-methyl-D-erythritol kinase (CDPMEK), EC 2.7.1.148
   4-(cytidine 5'-diphospho)-2-C-methyl-D-erythritol + ATP => 2-phospho-4-(cytidine 5'-diphospho)-2-C-methyl-D-erythritol + ADP + H+  (cytosol)
   Genes: WP_027330250.1

9. 2-C-methyl-D-erythritol 2,4-cyclodiphosphate synthase (MECDPS), EC 4.6.1.12
   2-phospho-4-(cytidine 5'-diphospho)-2-C-methyl-D-erythritol => 2-C-methyl-D-erythritol 2,4-cyclodiphosphate + CMP  (cytosol)
   Genes: WP_027330785.1

10. Pyridoxine 5'-phosphate synthase (PDX5PS)
   1-deoxy-D-xylulose 5-phosphate + NAD+ + O-Phospho-4-hydroxy-L-threonine => CO2 + H+ + 2 H2O + NADH + Pyridoxine 5'-phosphate + Phosphate  (cytosol)
   Genes: WP_027330285.1 and WP_027330900.1

11. Pyridoxine 5'-phosphate oxidase (PDX5POi), EC 1.4.3.5
   O2 + Pyridoxine 5'-phosphate => Hydrogen peroxide + Pyridoxal 5'-phosphate  (cytosol)
   Genes: WP_027328925.1

12. D-alanine transaminase (ALATA_D2)
   D-Alanine + Pyridoxal 5'-phosphate => Pyridoxamine 5'-phosphate + Pyruvate  (cytosol)
   Genes: WP_027328465.1

13. Hypothetical enyme (HYPOE), EC 3.1.3.74
   H2O + Pyridoxamine 5'-phosphate => Phosphate + Pyridoxamine  (cytosol)
   Genes: WP_027329902.1

14. Pyridoxamine kinase (PYDAMK), EC 2.7.1.35
   ATP + Pyridoxamine => ADP + H+ + Pyridoxamine 5'-phosphate  (cytosol)

15. Pyridoxamine 5'-phosphate oxidase (PYAM5PO), EC 1.4.3.5
   H2O + O2 + Pyridoxamine 5'-phosphate => Hydrogen peroxide + Ammonium + Pyridoxal 5'-phosphate  (cytosol)
   Genes: WP_027328925.1

16. Alanine transaminase (ALATA_L2)
   L-Alanine + Pyridoxal 5'-phosphate => Pyridoxamine 5'-phosphate + Pyruvate  (cytosol)
   Genes: WP_027328465.1

17. Pyridoxine 5-phosphate phosphatase (PDXPP), EC 3.1.3.74
   H2O + Pyridoxine 5'-phosphate => Phosphate + Pyridoxine  (cytosol)
   Genes: WP_027329902.1

18. Thiazole phosphate synthesis (THZPSN)
   ATP + L-Cysteine + 1-deoxy-D-xylulose 5-phosphate + L-Tyrosine => 4-Methyl-5-(2-phosphoethyl)-thiazole + L-Alanine + AMP + CO2 + H+ + H2O + Diphosphate + 4-Hydroxy-benzyl alcohol  (cytosol)
   Genes: WP_027329066.1 or WP_027329992.1

19. Thiamine-phosphate diphosphorylase (TMPPP), EC 2.5.1.3
   2-Methyl-4-amino-5-hydroxymethylpyrimidine diphosphate + 4-Methyl-5-(2-phosphoethyl)-thiazole + H+ => Diphosphate + Thiamin monophosphate  (cytosol)
   Genes: WP_027330501.1 or WP_051235099.1

20. Thiamine-phosphate kinase (TMPK), EC 2.7.4.16
   ATP + Thiamin monophosphate => ADP + Thiamine diphosphate  (cytosol)
   Genes: WP_027328364.1 or WP_027329992.1

21. Thiamin pyrophosphatase (TDP), EC 3.6.1.15
   H2O + Thiamine diphosphate => H+ + Phosphate + Thiamin monophosphate  (cytosol)
   Genes: WP_027328994.1

22. S-adenosylmethione:2-demthylmenaquinole methyltransferase (menaquinone 8) (AMMQLT8), EC 2.1.1.163
   2-Demethylmenaquinol 8 + S-Adenosyl-L-methionine => S-Adenosyl-L-homocysteine + H+ + Menaquinol 8  (cytosol)
   Genes: WP_027328378.1

23. 4-amino-2-methyl-5-phosphomethylpyrimidine synthetase (AMPMS2)
   5-amino-1-(5-phospho-D-ribosyl)imidazole + H2O + NAD+ => 4-Amino-2-methyl-5-phosphomethylpyrimidine + 2 Formate + 3 H+ + NADH  (cytosol)
   Genes: WP_027329470.1

24. Phosphomethylpyrimidine kinase (PMPK), EC 2.7.4.7
   4-Amino-2-methyl-5-phosphomethylpyrimidine + ATP => 2-Methyl-4-amino-5-hydroxymethylpyrimidine diphosphate + ADP  (cytosol)
   Genes: WP_036188941.1 or WP_051235099.1

25. 2-Methyl-4-amino-5-hydroxymethylpyrimidine diphosphatase (2MAHMP)
   2-Methyl-4-amino-5-hydroxymethylpyrimidine diphosphate + H2O => 4-Amino-2-methyl-5-phosphomethylpyrimidine + H+ + Phosphate  (cytosol)
   Genes: WP_027328994.1

26. Aspartate 1-decarboxylase (ASP1DC), EC 4.1.1.15
   L-Aspartate + H+ => Beta-Alanine + CO2  (cytosol)
   Genes: WP_027328472.1

27. Pantothenate synthase (PANTS), EC 6.3.2.1
   Beta-Alanine + ATP + (R)-Pantoate => AMP + H+ + (R)-Pantothenate + Diphosphate  (cytosol)
   Genes: WP_027328471.1

28. Pantothenate kinase (PNTK), EC 2.7.1.33
   ATP + (R)-Pantothenate => D-4'-Phosphopantothenate + ADP + H+  (cytosol)
   Genes: WP_051235595.1

29. L-aspartate oxidase (ASPO6), EC 1.4.3.16
   L-Aspartate + O2 => H+ + Hydrogen peroxide + Iminoaspartate  (cytosol)
   Genes: WP_027328874.1

30. Quinolinate synthase (QULNS), EC 2.5.1.72
   Dihydroxyacetone phosphate + Iminoaspartate => 2 H2O + Phosphate + Quinolinate  (cytosol)
   Genes: WP_027329645.1

31. Nicotinate-nucleotide diphosphorylase (carboxylating) (NNDPR), EC 2.4.2.19
   2 H+ + 5-Phospho-alpha-D-ribose 1-diphosphate + Quinolinate => CO2 + Nicotinate D-ribonucleotide + Diphosphate  (cytosol)
   Genes: WP_027329638.1

32. Biotin synthase (ala-L producing) (BTS2)
   L-Cysteine + Dethiobiotin => L-Alanine + Biotin + 2 H+  (cytosol)
   Genes: WP_027329324.1

33. Biotin synthase (BTS3r), EC 2.8.1.6
   Dethiobiotin + 2 Sulfur <=> Biotin + Hydrogen sulfide  (cytosol)

34. Biotin synthase (BTS4), EC 2.8.1.6
   S-Adenosyl-L-methionine + Dethiobiotin + Sulfur => Biotin + 5'-Deoxyadenosine + H+ + L-Methionine  (cytosol)
   Genes: WP_027329324.1

35. 5'-deoxyadenosine nuclosidase (5DOAN)
   5'-Deoxyadenosine + H2O => 5'-deoxyribose + Adenine  (cytosol)
   Genes: WP_051234526.1

36. Cobinamide adenyltransferase (CBIAT), EC 2.5.1.17
   ATP + Cobinamide + H+ <=> Adenosyl cobinamide + Inorganic triphosphate  (cytosol)
   Genes: WP_027329134.1

37. Cob(I)alamin adenosyltransferase (CBLAT), EC 2.5.1.17
   ATP + Cob(I)alamin + H+ <=> Adenosylcobalamin + Inorganic triphosphate  (cytosol)
   Genes: WP_027329134.1

38. Cobinamide adenyltransferase (CBIAT_DELETE)
   ATP + Cobinamide + H2O => Adenosyl cobinamide + Phosphate + Diphosphate  (cytosol)
   Genes: WP_027329134.1

39. Cob(I)alamin adenosyltransferase (CBLAT_DELETE), EC 2.5.1.17
   ATP + Cob(I)alamin + H2O => Adenosylcobalamin + Phosphate + Diphosphate  (cytosol)
   Genes: WP_027329134.1

40. Chorismate pyruvate lyase (CHRPL), EC 4.1.3.40
   Chorismate => 4-Hydroxybenzoate + Pyruvate  (cytosol)
   Genes: WP_084645895.1

41. Hydroxybenzoate octaprenyltransferase (HBZOPT), EC 2.5.1.39
   4-Hydroxybenzoate + All-trans-Octaprenyl diphosphate => 3-Octaprenyl-4-hydroxybenzoate + Diphosphate  (cytosol)
   Genes: WP_051235247.1

42. Octaprenyl-hydroxybenzoate decarboxylase (OPHBDC), EC 4.1.1.98
   3-Octaprenyl-4-hydroxybenzoate + H+ => 2-Octaprenylphenol + CO2  (cytosol)
   Genes: WP_027328193.1

43. 2-Octaprenylphenol hydroxylase (OPHHX)
   2-Octaprenylphenol + 0.5 O2 => 2-Octaprenyl-6-hydroxyphenol  (cytosol)
   Genes: WP_051234569.1

44. Cyclic pyranopterin monophosphate synthase (CPMPS), EC 4.1.99.18
   GTP + H2O => Cyclic pyranopterin monophosphate + Diphosphate  (cytosol)
   Genes: WP_027329416.1 and WP_027330231.1

45. Molybdopterin synthase (MPTS)
   Cyclic pyranopterin monophosphate + Cu2+ + 2 MoaD Protein with thiocarboxylate => 5 H+ + 2 MoaD Protein with carboxylate + Molybdopterin  (cytosol)
   Genes: WP_027330232.1 and WP_027330233.1

46. Molybdopterin synthase sulfurylase (MPTSS)
   ATP + H+ + MoaD Protein with carboxylate => MoaD Protein with bound AMP + Diphosphate  (cytosol)
   Genes: WP_027330246.1

47. MoaD sulfuration (nadh, assumed) (MOADSUx)
   IscS with bound sulfur + MoaD Protein with bound AMP + NADH => AMP + IscS sulfur acceptor protein + MoaD Protein with thiocarboxylate + NAD+  (cytosol)
   Genes: WP_027329050.1 and WP_027330232.1

48. ISC Cysteine desulfuration (ICYSDS)
   L-Cysteine + IscS sulfur acceptor protein => L-Alanine + IscS with bound sulfur  (cytosol)
   Genes: WP_027329050.1

49. Molybdopterin adenylyltransferase (MPTAT), EC 2.7.7.75
   ATP + H+ + Molybdopterin => Adenylated molybdopterin + Diphosphate  (cytosol)
   Genes: WP_027329417.1

50. Bis-molybdenum cofactor synthase (BMOCOS)
   Molybdenum cofactor + Adenylated molybdopterin => AMP + Bis-molybdenum cofactor + Cu2+  (cytosol)
   Genes: WP_027329413.1

51. Bis-molybdopterin guanine dinucleotide synthase (single GDP) (BMOGDS1)
   Bis-molybdenum cofactor + GTP + H+ => Bis-molybdopterin mono-guanine dinucleotide + Diphosphate  (cytosol)
   Genes: WP_036187092.1

52. Bis-molybdopterin guanine dinucleotide synthase (BMOGDS2)
   Bis-molybdopterin mono-guanine dinucleotide + GTP + H+ => Bis-molybdopterin guanine dinucleotide + Diphosphate  (cytosol)
   Genes: WP_036187092.1

53. Molybdenum cofactor synthase (MOCOS)
   2 H+ + Molybdate + Adenylated molybdopterin => AMP + Cu2+ + H2O + Molybdenum cofactor  (cytosol)
   Genes: WP_027329413.1

54. 3,4-Dihydroxy-2-butanone-4-phosphate synthase (DB4PS), EC 4.1.99.12
   D-Ribulose 5-phosphate => 3,4-dihydroxy-2-butanone 4-phosphate + Formate + H+  (cytosol)
   Genes: WP_027329995.1

55. Riboflavin synthase (RBFSa), EC 2.5.1.78
   4-(1-D-Ribitylamino)-5-aminouracil + 3,4-dihydroxy-2-butanone 4-phosphate => 6,7-Dimethyl-8-(1-D-ribityl)lumazine + 2 H2O + Phosphate  (cytosol)
   Genes: WP_027329994.1

56. Riboflavin synthase (RBFSb), EC 2.5.1.9
   2 6,7-Dimethyl-8-(1-D-ribityl)lumazine => 4-(1-D-Ribitylamino)-5-aminouracil + Riboflavin  (cytosol)
   Genes: WP_027329996.1

57. Riboflavin kinase (RBFK), EC 2.7.1.26
   ATP + Riboflavin => ADP + FMN + H+  (cytosol)
   Genes: WP_027330556.1 or WP_051235148.1

58. FMN adenylyltransferase (FMNAT), EC 2.7.7.2
   ATP + FMN + H+ => FAD + Diphosphate  (cytosol)
   Genes: WP_027330556.1

59. FMN reductase (FMNRx), EC 1.5.1.42
   FMN + H+ + NADH => Reduced FMN + NAD+  (cytosol)
   Genes: WP_027328537.1 or WP_036186670.1

60. 1-hydroxy-2-methyl-2-(E)-butenyl 4-diphosphate reductase (dmpp) (DMPPS), EC 1.17.1.2
   H+ + 1-hydroxy-2-methyl-2-(E)-butenyl 4-diphosphate + NADH => Dimethylallyl diphosphate + H2O + NAD+  (cytosol)
   Genes: WP_027329238.1

61. Dimethylallyltranstransferase (DMATT), EC 2.5.1.1
   Dimethylallyl diphosphate + Isopentenyl diphosphate => Geranyl diphosphate + Diphosphate  (cytosol)
   Genes: WP_027329338.1

62. Geranyltranstransferase (GRTT), EC 2.5.1.10
   Geranyl diphosphate + Isopentenyl diphosphate => Farnesyl diphosphate + Diphosphate  (cytosol)
   Genes: WP_027329338.1

63. Heme O synthase (HEMEOS), EC 2.5.1.-
   Farnesyl diphosphate + H2O + Protoheme => Heme O + Diphosphate  (cytosol)
   Genes: WP_027328122.1

64. Octaprenyl pyrophosphate synthase (OCTDPS), EC 2.5.1.90
   Farnesyl diphosphate + 5 Isopentenyl diphosphate => All-trans-Octaprenyl diphosphate + 5 Diphosphate  (cytosol)
   Genes: WP_027330598.1

65. 1,4-dihydroxy-2-naphthoate octaprenyltransferase (DHNAOT)
   1,4-Dihydroxy-2-naphthoate + All-trans-Octaprenyl diphosphate => 2-Demethylmenaquinone 8 + CO2 + H+ + Diphosphate  (cytosol)

66. S-adenosylmethione:2-demethylmenaquinone methyltransferase (AMMQT8_2)
   2-Demethylmenaquinone 8 + S-Adenosyl-L-methionine => S-Adenosyl-L-homocysteine + H+ + Menaquinone 8  (cytosol)
   Genes: WP_027328378.1

67. Undecaprenyl diphosphate synthase (UDCPDPS), EC 2.5.1, 2.5.1.31, 2.5.1.
   Farnesyl diphosphate + 8 Isopentenyl diphosphate => 8 Diphosphate + Undecaprenyl diphosphate  (cytosol)
   Genes: WP_084645685.1

68. Erythrose 4-phosphate dehydrogenase (E4PD), EC 1.2.1.72
   D-Erythrose 4-phosphate + H2O + NAD+ <=> 4-Phospho-D-erythronate + 2 H+ + NADH  (cytosol)
   Genes: WP_027330588.1

69. Erythronate 4-phosphate (4per) dehydrogenase (PERD), EC 1.1.1.290
   4-Phospho-D-erythronate + NAD+ <=> H+ + NADH + 2-Oxo-3-hydroxy-4-phosphobutanoate  (cytosol)
   Genes: WP_027328849.1

70. O-Phospho-4-hydroxy-L-threonine:2-oxoglutarate aminotransferase (OHPBAT), EC 2.6.1.52
   L-Glutamate + 2-Oxo-3-hydroxy-4-phosphobutanoate <=> 2-Oxoglutarate + O-Phospho-4-hydroxy-L-threonine  (cytosol)

71. 4-Hydroxy-L-threonine synthase (4HTHRS), EC 4.2.3.1
   H2O + O-Phospho-4-hydroxy-L-threonine => 4-Hydroxy-L-threonine + Phosphate  (cytosol)
   Genes: WP_027329154.1

72. GDP diphosphokinase (GDPDPK), EC 2.7.6.5
   ATP + GDP => AMP + H+ + Guanosine 3',5'-bis(diphosphate)  (cytosol)
   Genes: WP_027328748.1

73. Guanosine-3',5'-bis(diphosphate) 3'-diphosphatase (PPGPPDP), EC 3.1.7.2
   H2O + Guanosine 3',5'-bis(diphosphate) => GDP + Diphosphate  (cytosol)
   Genes: WP_027329919.1

74. Gamma-glutamylcysteine synthetase (GLUCYS), EC 6.3.2.2
   ATP + L-Cysteine + L-Glutamate => ADP + Gamma-L-Glutamyl-L-cysteine + H+ + Phosphate  (cytosol)
   Genes: WP_084645499.1

75. Glutathione synthetase (GTHS), EC 6.3.2.3
   ATP + Gamma-L-Glutamyl-L-cysteine + Glycine => ADP + Reduced glutathione + H+ + Phosphate  (cytosol)
   Genes: WP_027330457.1

76. Formaldehyde glutathione ligase (spontaneous) (FALGTHLs), EC 4.4.1.22
   Formaldehyde + Reduced glutathione <=> Hydroxymethylglutathione  (cytosol)
   Genes: none (spontaneous)

77. Formaldehyde dehydrogenase (FALDH2), EC 1.1.1, 1.1.1.284
   Hydroxymethylglutathione + NAD+ <=> S-Formylglutathione + H+ + NADH  (cytosol)
   Genes: WP_027330528.1

78. S-Formylglutathione hydralase (SFGTHi), EC 3.1.2.12
   S-Formylglutathione + H2O => Formate + Reduced glutathione + H+  (cytosol)
   Genes: WP_027330527.1

79. Glutathione oxidoreductase (GTHOr), EC 1.8.1.7
   Oxidized glutathione + H+ + NADPH <=> 2 Reduced glutathione + NADP+  (cytosol)
   Genes: WP_027330829.1

80. Glutathione hydralase (periplasmic) (GTHRDHpp), EC 3.4.19, 3.4.19.13
   Reduced glutathione + H2O => Cys-Gly + L-Glutamate  (periplasm)
   Genes: WP_051235181.1

81. GTP cyclohydrolase I (GTPCI), EC 3.5.4.16
   GTP + H2O => 2-Amino-4-hydroxy-6-(erythro-1,2,3-trihydroxypropyl)dihydropteridine triphosphate + Formate + H+  (cytosol)
   Genes: WP_027330876.1

82. Dihydroneopterin triphosphate pyrophosphatase (DNTPPA), EC 3.6.1.67
   2-Amino-4-hydroxy-6-(erythro-1,2,3-trihydroxypropyl)dihydropteridine triphosphate + H2O => Dihydroneopterin monophosphate + H+ + Diphosphate  (cytosol)
   Genes: WP_027328214.1 or WP_027328320.1 or WP_027330402.1 or WP_036186984.1 or WP_051234724.1 or WP_051235165.1

83. Dihydroneopterin monophosphate dephosphorylase (DNMPPA), EC 3.6.1.-
   Dihydroneopterin monophosphate + H2O => Dihydroneopterin + Phosphate  (cytosol)
   Genes: WP_027328320.1 or WP_027330402.1 or WP_051235165.1

84. Dihydroneopterin aldolase reversible (DHNPA2r), EC 4.1.2.25
   Dihydroneopterin <=> 6-hydroxymethyl dihydropterin + Glycolaldehyde  (cytosol)
   Genes: WP_027330301.1

85. 6-hydroxymethyl-dihydropterin pyrophosphokinase (HPPK2), EC 2.7.6.3
   6-hydroxymethyl dihydropterin + ATP => 6-hydroxymethyl-dihydropterin pyrophosphate + AMP + H+  (cytosol)
   Genes: WP_027328566.1 or WP_027330300.1

86. GTP cyclohydrolase II (25drapp) (GTPCII2), EC 3.5.4.25
   GTP + 3 H2O => 2,5-Diamino-6-(ribosylamino)-4-(3H)-pyrimidinone 5'-phosphate + Formate + 2 H+ + Diphosphate  (cytosol)

87. Diaminohydroxyphosphoribosylaminopryrimidine deaminase (25drapp) (DHPPDA2), EC 3.5.4.26
   2,5-Diamino-6-(ribosylamino)-4-(3H)-pyrimidinone 5'-phosphate + H+ + H2O => 5-Amino-6-(5'-phosphoribosylamino)uracil + Ammonium  (cytosol)
   Genes: WP_027329997.1

88. 5-amino-6-(5-phosphoribosylamino)uracil reductase (APRAUR), EC 1.1.1.193
   5-Amino-6-(5'-phosphoribosylamino)uracil + H+ + NADPH => 5-Amino-6-(5'-phosphoribitylamino)uracil + NADP+  (cytosol)
   Genes: WP_027329997.1

89. Pyrimidine phosphatase (PMDPHT), EC 3.1.3.-
   5-Amino-6-(5'-phosphoribitylamino)uracil + H2O => 4-(1-D-Ribitylamino)-5-aminouracil + Phosphate  (cytosol)

90. GTP diphosphokinase (GTPDPK), EC 2.7.6.5
   ATP + GTP => AMP + Guanosine 3'-diphosphate 5'-triphosphate + H+  (cytosol)
   Genes: WP_027328748.1 or WP_027330755.1

91. Guanosine-5'-triphosphate,3'-diphosphate diphosphatase (GTPDPDP), EC 3.6.1.40
   Guanosine 3'-diphosphate 5'-triphosphate + H2O => H+ + Phosphate + Guanosine 3',5'-bis(diphosphate)  (cytosol)
   Genes: WP_027328228.1

92. Hydroxymethylpyrimidine kinase (ATP) (HMPK1), EC 2.7.1.49
   4-Amino-5-hydroxymethyl-2-methylpyrimidine + ATP => 4-Amino-2-methyl-5-phosphomethylpyrimidine + ADP + H+  (cytosol)
   Genes: WP_036188941.1 or WP_051235099.1

93. 1-hydroxy-2-methyl-2-(E)-butenyl 4-diphosphate reductase (ipdp) (IPDPS), EC 1.17.1.2
   H+ + 1-hydroxy-2-methyl-2-(E)-butenyl 4-diphosphate + NADH => H2O + Isopentenyl diphosphate + NAD+  (cytosol)
   Genes: WP_027329238.1 or WP_027330552.1

94. Lipoyl(octanoyl) transferase (LIPOCT)
   H+ + Octanoyl-ACP (n-C8:0ACP) => Acyl carrier protein + Octanoate (protein bound)  (cytosol)
   Genes: WP_051235453.1

95. Lipoate synthase (LIPOS)
   [4Fe-4S] iron-sulfur cluster + 2 S-Adenosyl-L-methionine + H+ + NAD+ + Octanoate (protein bound) => [2Fe-2S] iron-sulfur cluster + 2 5'-Deoxyadenosine + 2 Fe2+ + Lipoate (protein bound) + 2 L-Methionine + NADH  (cytosol)
   Genes: WP_027330306.1

96. Biotin synthase (BTS5)
   [2Fe-2S] iron-sulfur cluster + S-Adenosyl-L-methionine + Dethiobiotin => [2Fe-1S] desulfurated iron-sulfur cluster + Biotin + 5'-Deoxyadenosine + H+ + L-Methionine  (cytosol)
   Genes: WP_027329324.1

97. SUF [2Fe-2S] regeneration (S2FE2SR)
   [2Fe-1S] desulfurated iron-sulfur cluster + ATP + H2O + SufBCD scaffold complex + SufSE with bound sulfur => ADP + 5 H+ + Phosphate + SufBCD with bound [2Fe-2S] cluster + SufSE sulfur acceptor complex  (cytosol)
   Genes: WP_027329051.1 and WP_027329052.1 and WP_027329053.1 and WP_027329054.1 and WP_027329057.1

98. SUF [2Fe-2S] Synthesis II (S2FE2SS2)
   ATP + FADH2 + 2 Fe2+ + H2O + SufBCD with bound [2Fe-2S] cluster + 2 SufSE with bound sulfur => ADP + FAD + 7 H+ + Phosphate + SufBCD with two bound [2Fe-2S] clusters + 2 SufSE sulfur acceptor complex  (cytosol)

99. SUF [4Fe-4S] Reduction (S4FE4SR)
   FADH2 + 2 H+ + SufBCD with two bound [2Fe-2S] clusters => FAD + SufBCD with bound [4Fe-4S] cluster  (cytosol)
   Genes: WP_027329051.1 and WP_027329052.1 and WP_027329053.1

100. SUF [4Fe-4S] Transfer (S4FE4ST)
   4 H+ + SufBCD with bound [4Fe-4S] cluster => [4Fe-4S] iron-sulfur cluster + SufBCD scaffold complex  (cytosol)
   Genes: WP_027329051.1 and WP_027329052.1 and WP_027329053.1 and WP_027329055.1

101. Iron-sulfur cluster damage (peroxide, spontaneous) (FESD1s)
   2 [4Fe-4S] iron-sulfur cluster + 2 H+ + Hydrogen peroxide => 2 [3Fe-4S] damaged iron-sulfur cluster + 2 Fe3+ + 2 H2O  (cytosol)
   Genes: none (spontaneous)

102. Iron-sulfur cluster repair (FESR)
   [3Fe-4S] damaged iron-sulfur cluster + Fe2+ => [4Fe-4S] iron-sulfur cluster  (cytosol)
   Genes: WP_027329446.1

103. SUF Cysteine desulfuration (SCYSDS)
   L-Cysteine + SufSE sulfur acceptor complex => L-Alanine + SufSE with bound sulfur  (cytosol)
   Genes: WP_027329054.1 and WP_027329057.1

104. SUF [2Fe-2S] Transfer (S2FE2ST)
   4 H+ + SufBCD with bound [2Fe-2S] cluster => [2Fe-2S] iron-sulfur cluster + SufBCD scaffold complex  (cytosol)
   Genes: WP_027329051.1 and WP_027329052.1 and WP_027329053.1 and WP_027329055.1

105. Ferrochelatase (FCLT), EC 4.99.1.1
   Fe2+ + Protoporphyrin => 2 H+ + Protoheme  (cytosol)
   Genes: WP_027328369.1

106. Sirohydrochlorin ferrochelatase (SHCHF), EC 4.99.1.4
   Fe2+ + Sirohydrochlorin => 3 H+ + Siroheme  (cytosol)
   Genes: WP_051234535.1 or WP_051235660.1

107. 3-methyl-2-oxobutanoate hydroxymethyltransferase (MOHMT), EC 2.1.2.11
   3-Methyl-2-oxobutanoate + H2O + 5,10-Methylenetetrahydrofolate => 2-Dehydropantoate + 5,6,7,8-Tetrahydrofolate  (cytosol)
   Genes: WP_027328564.1

108. 2-dehydropantoate 2-reductase (DPR), EC 1.1.1.169
   2-Dehydropantoate + H+ + NADPH => NADP+ + (R)-Pantoate  (cytosol)

109. NAD diphosphatase (NADDP), EC 3.6.1.9
   H2O + NAD+ => AMP + 2 H+ + NMN  (cytosol)
   Genes: WP_051235723.1 or WP_084646202.1

110. Nicotinamide-nucleotide adenylyltransferase (NMNAT), EC 2.7.7.18
   ATP + H+ + NMN => NAD+ + Diphosphate  (cytosol)
   Genes: WP_027330316.1

111. NAD kinase (NADK), EC 2.7.1.23
   ATP + NAD+ => ADP + H+ + NADP+  (cytosol)
   Genes: WP_027331226.1

112. NAD synthase (nh3) (NADS1), EC 6.3.1.5
   ATP + Deamino-NAD+ + Ammonium => AMP + H+ + NAD+ + Diphosphate  (cytosol)
   Genes: WP_027330637.1

113. Naphthoate synthase (NPHS), EC 4.1.3.36
   O-Succinylbenzoyl-CoA => CoA + 1,4-Dihydroxy-2-naphthoate  (cytosol)
   Genes: WP_027328237.1

114. Phosphopantothenoylcysteine decarboxylase (PPCDC), EC 4.1.1.36
   N-((R)-4-Phosphopantothenoyl)-L-cysteine + H+ => CO2 + Pantetheine 4'-phosphate  (cytosol)
   Genes: WP_027329875.1

115. Pantetheine-phosphate adenylyltransferase (PTPATi), EC 2.7.7.3
   ATP + H+ + Pantetheine 4'-phosphate => Dephospho-CoA + Diphosphate  (cytosol)
   Genes: WP_027330054.1

116. Dephospho-CoA kinase (DPCOAK), EC 2.7.1.24
   ATP + Dephospho-CoA => ADP + CoA + H+  (cytosol)
   Genes: WP_027328621.1

117. Coproporphyrinogen oxidase (O2 required) (CPPPGO), EC 1.3.3.3
   Coproporphyrinogen III + 2 H+ + O2 => 2 CO2 + 2 H2O + Protoporphyrinogen IX  (cytosol)
   Genes: WP_027329818.1

118. Protoporphyrinogen oxidase (aerobic) (PPPGO), EC 1.3.3.4
   1.5 O2 + Protoporphyrinogen IX => 3 H2O + Protoporphyrin  (cytosol)
   Genes: WP_027330500.1 or WP_036188594.1

119. Oxygen Independent coproporphyrinogen-III oxidase (CPPPGO2), EC 1.3.99.22
   2 S-Adenosyl-L-methionine + Coproporphyrinogen III => 2 CO2 + 2 5'-Deoxyadenosine + 2 L-Methionine + Protoporphyrinogen IX  (cytosol)
   Genes: WP_027329384.1 or WP_027330472.1

120. Glutamate-1-semialdehyde aminotransferase (G1SAT), EC 5.4.3.8
   L-Glutamate 1-semialdehyde <=> 5-Amino-4-oxopentanoate  (cytosol)
   Genes: WP_027330502.1

121. Porphobilinogen synthase (PPBNGS), EC 4.2.1.24
   2 5-Amino-4-oxopentanoate => H+ + 2 H2O + Porphobilinogen  (cytosol)
   Genes: WP_027331120.1

122. Hydroxymethylbilane synthase (HMBS), EC 4.3.1.8
   H2O + 4 Porphobilinogen => Hydroxymethylbilane + 4 Ammonium  (cytosol)
   Genes: WP_027329713.1

123. Uroporphyrinogen-III synthase (UPP3S), EC 4.2.1.75
   Hydroxymethylbilane => H2O + Uroporphyrinogen III  (cytosol)
   Genes: WP_084645886.1

124. Uroporphyrinogen methyltransferase (UPP3MT), EC 2.1.1.107
   2 S-Adenosyl-L-methionine + Uroporphyrinogen III => 2 S-Adenosyl-L-homocysteine + Dihydrosirohydrochlorin + H+  (cytosol)
   Genes: WP_051234535.1 or WP_051235660.1 or WP_084645888.1

125. Sirohydrochlorin dehydrogenase (NAD) (SHCHD2), EC 1.3.1.76
   Dihydrosirohydrochlorin + NAD+ => H+ + NADH + Sirohydrochlorin  (cytosol)
   Genes: WP_051234535.1 or WP_051235660.1

126. Uroporphyrinogen decarboxylase (uroporphyrinogen III) (UPPDC1), EC 4.1.1.37
   4 H+ + Uroporphyrinogen III => 4 CO2 + Coproporphyrinogen III  (cytosol)
   Genes: WP_027330364.1

127. Glutamyl-tRNA reductase (GLUTRR), EC 1.2.1.70
   L-Glutamyl-tRNA(Glu) + H+ + NADPH => L-Glutamate 1-semialdehyde + NADP+ + TRNA (Glu)  (cytosol)
   Genes: WP_027330249.1

128. Glutamyl-tRNA synthetase (GLUTRS), EC 6.1.1.24
   ATP + L-Glutamate + TRNA (Glu) => AMP + L-Glutamyl-tRNA(Glu) + Diphosphate  (cytosol)
   Genes: WP_027330235.1 or WP_084645625.1

Genes: WP_027328994.1, WP_027329154.1, WP_051234526.1, WP_027331018.1, WP_051235749.1, WP_027328465.1, WP_027328378.1, WP_027329470.1, WP_027329997.1, WP_027328472.1, WP_027328874.1, WP_027329413.1, WP_036187092.1, WP_027329324.1, WP_027329134.1, WP_027330250.1, WP_084645895.1, WP_027329416.1, WP_027330231.1, WP_027329818.1, WP_027329384.1, WP_027330472.1, WP_027329995.1, WP_027330398.1, WP_084646156.1, WP_027330301.1, WP_051235309.1, WP_027329338.1, WP_027329238.1, WP_027328320.1, WP_027330402.1, WP_051235165.1, WP_027328214.1, WP_036186984.1, WP_051234724.1, WP_027328621.1, WP_036187079.1, WP_027329339.1, WP_027330588.1, WP_027330528.1, WP_027328369.1, WP_027329446.1, WP_027330556.1, WP_027328537.1, WP_036186670.1, WP_027330502.1, WP_027328748.1, WP_084645499.1, WP_027330249.1, WP_027330235.1, WP_084645625.1, WP_027330829.1, WP_051235181.1, WP_027330457.1, WP_027330876.1, WP_027328228.1, WP_027330755.1, WP_051235247.1, WP_027328122.1, WP_027329713.1, WP_036188941.1, WP_051235099.1, WP_027328566.1, WP_027330300.1, WP_027329902.1, WP_027329050.1, WP_027330552.1, WP_051235453.1, WP_027330306.1, WP_027330785.1, WP_027330784.1, WP_027330232.1, WP_027328564.1, WP_027329417.1, WP_027330233.1, WP_027330246.1, WP_051235723.1, WP_084646202.1, WP_027331226.1, WP_027330637.1, WP_027330316.1, WP_027329638.1, WP_027328237.1, WP_027330598.1, WP_027328193.1, WP_051234569.1, WP_027328471.1, WP_027328925.1, WP_027330285.1, WP_027330900.1, WP_027328849.1, WP_051235595.1, WP_027331120.1, WP_027329875.1, WP_027329919.1, WP_027330500.1, WP_036188594.1, WP_027330054.1, WP_027329645.1, WP_051235148.1, WP_027329994.1, WP_027329996.1, WP_027329051.1, WP_027329052.1, WP_027329053.1, WP_027329054.1, WP_027329057.1, WP_027329055.1, WP_027330527.1, WP_051234535.1, WP_051235660.1, WP_027329066.1, WP_027329992.1, WP_027328364.1, WP_027330501.1, WP_084645685.1, WP_084645888.1, WP_084645886.1, WP_027330364.1